L-valine biosynthesis in Photorhabdus cinerea

Class: Amino-acid biosynthesis. Proteins placed by automatic annotation (unreviewed entries).

Sub-pathway: L-valine from pyruvate
Step 1 of 4: acetolactate synthase (EC 2.2.1.6). Genes: C5469_01660 (A0A7X5QAR4), C5469_01655 (A0A7X5QAS2), C5469_09135 (A0A7X5QDD8)
  2 pyruvate + H(+) = (2S)-2-acetolactate + CO2 [RHEA:25249]
Step 2 of 4: ketol-acid reductoisomerase (NADP(+)) (EC 1.1.1.86); ketol-acid reductoisomerase [NAD(P)(+)] (EC 1.1.1.383). Genes: ilvC (C5469_09050, A0A7X5QDM8)
  (2R)-2,3-dihydroxy-3-methylbutanoate + NADP(+) = (2S)-2-acetolactate + NADPH + H(+) [RHEA:22068]
  (2R,3R)-2,3-dihydroxy-3-methylpentanoate + NADP(+) = (S)-2-ethyl-2-hydroxy-3-oxobutanoate + NADPH + H(+) [RHEA:13493]
Step 3 of 4: dihydroxy-acid dehydratase (EC 4.2.1.9). Genes: ilvD (C5469_09120, A0A7X5TGY9)
  (2R,3R)-2,3-dihydroxy-3-methylpentanoate = (S)-3-methyl-2-oxopentanoate + H2O [RHEA:27694]
  (2R)-2,3-dihydroxy-3-methylbutanoate = 3-methyl-2-oxobutanoate + H2O [RHEA:24809]
Step 4 of 4: branched-chain-amino-acid transaminase (EC 2.6.1.42). Genes: ilvE (C5469_09125, A0A7X5QDD9)
  L-valine + 2-oxoglutarate = 3-methyl-2-oxobutanoate + L-glutamate [RHEA:24813]
  L-leucine + 2-oxoglutarate = 4-methyl-2-oxopentanoate + L-glutamate [RHEA:18321]
  L-isoleucine + 2-oxoglutarate = (S)-3-methyl-2-oxopentanoate + L-glutamate [RHEA:24801]
